Organism: Oceanisphaera psychrotolerans. Proteins placed by automatic annotation (unreviewed entries).

Sub-pathway: GDP-alpha-D-mannose from alpha-D-mannose 1-phosphate (GTP route)
Step 1 of 1: mannose-1-phosphate guanylyltransferase (EC 2.7.7.13). Genes: BFR47_05345 (A0A1J4QCE0)
  alpha-D-mannose 1-phosphate + GTP + H(+) = GDP-alpha-D-mannose + diphosphate [RHEA:15229]

Pathway: GDP-alpha-D-mannose biosynthesis (nucleotide-sugar biosynthesis) in Oceanisphaera psychrotolerans.
